synthetic bacterium JCVI-Syn3A (charlesrocabert/gbapy): genome-scale metabolic model of synthetic bacterium JCVI-Syn3A
File MMSYN_annotated.xml in the GitHub repository charlesrocabert/gbapy.
Genome-scale metabolic model of synthetic bacterium JCVI-Syn3A
Constructed by (Breuer et al. 2019) based on JCVI-Syn3A (NCBI accession, CP016816.2, Direct Submission: Glass, 2016-2018).
Sythetic organism JCVI-Syn3A results from genome optimiztion of JCVI-syn3.0 (Hutchison at al, 2016) with the aim to restore morphological features and increase growth rate as discribed in Breuer et al. 2019.
The SBML model has been further annotated by Peter Schubert, using information from original submision (Breuer et al. 2019) and extracted from databases. Annotation data can subsequently be used in creating enzyme, resource balance and thermodymanics constraint models.

The model has 337 reactions, 303 metabolites and 155 genes. Metabolites by compartment: cytosol 219, extracellular 84.

Subsystems (reactions, genes):
- Transport: 86, 40
- Exchange: 84, 0
- Nucleotide metabolism: 50, 23
- Amino acid metabolism: 43, 29
- Central metabolism: 32, 26
- Lipid metabolism: 19, 20
- Cofactor metabolism: 14, 10
- Macromolecules: 8, 6
- Biomass production: 1, 0

Biomass reaction Biomass objective function: 0.022954 1,2-diacylglycerol + 2.1e-05 Acyl carrier protein + 0.001776 DNA + 0.005039 RNA + 0.008658 L-Alanine + 0.002484 L-Arginine + 0.006266 L-Asparagine + 0.005442 L-Aspartate + 25.0033 ATP + 0.004658 Calcium + 0.039664 cholesterol + 0.055853 Chloride + 0.02097 cardiolipin + 0.000158 CoA + 0.001095 CTP + 0.000621 L-Cysteine + 1e-06 dUTPase + 5.7e-05 DATP + 3.8e-05 DCTP + 2.2e-05 DGTP + 6.8e-05 DTTP + 0.020433 fatty acid + 0.00021 FAD + 0.017299 Gal-DAG + 0.003283 L-Glutamine + 0.005754 L-Glutamate + 0.009022 Glycine + 0.00219 GTP + 25 H2O + 0.001213 L-Histidine + 0.008749 L-Isoleucine + 0.84016 Potassium + 0.008533 L-Leucine + 0.004288 lipogalactan + 0.009073 L-Lysine + 0.001765 L-Methionine + 0.00021 5,10-methenyltetrahydrofolate tri-L-glutamate + 0.007763 Magnesium + 0.057153 Sodium + 0.000105 NADP+ + 0.039359 phosphatidylglycerol + 0.002961 L-Phenylalanine + 0.003023 L-Proline + 0.012567 protein + 0.00021 pyridoxal phosphate + 0.006713 L-Serine + 0.006344 spermine + 0.006481 triacylglycerol + 0.00021 thiamin diphosphate + 0.006002 L-Threonine + 0.000415 L-Tryptophan + 0.002284 L-Tyrosine + 0.00219 UTP + 0.007066 L-Valine => 25 ADP + 25 H+ + 24.9609 Phosphate